Organism: Arabidopsis thaliana
Source: MapMan bin assignment (MapMan store resource 532)

Genes assigned to this bin (3):
- AT3G53640 (Protein kinase superfamily protein)
- AT3G25840 (Protein kinase superfamily protein)
- AT1G13350 (Protein kinase superfamily protein)

MapMan bin: RNA processing > pre-RNA splicing > spliceosome-associated non-snRNP factor activities > regulatory kinase (PRP4K)
Identifier: 16.1.4.9
Parent bin: RNA processing > pre-RNA splicing > spliceosome-associated non-snRNP factor activities
